Organism: Aspergillus welwitschiae. Proteins placed by automatic annotation (unreviewed entries).

Sub-pathway: lanosterol from farnesyl diphosphate
Step 1 of 3: squalene synthase (EC 2.5.1.21). Genes: BDQ94DRAFT_139415 (A0A3F3Q9P5)
  2 (2E,6E)-farnesyl diphosphate + NADH + H(+) = squalene + 2 diphosphate + NAD(+) [RHEA:32299]
  2 (2E,6E)-farnesyl diphosphate + NADPH + H(+) = squalene + 2 diphosphate + NADP(+) [RHEA:32295]
Step 2 of 3: squalene monooxygenase (EC 1.14.14.17). Genes: BDQ94DRAFT_150423 (A0A3F3PRD6)
  squalene + reduced [NADPH--hemoprotein reductase] + O2 = (S)-2,3-epoxysqualene + oxidized [NADPH--hemoprotein reductase] + H2O + H(+) [RHEA:25282]

Pathway: lanosterol biosynthesis (terpene metabolism) in Aspergillus welwitschiae.
